L-methionine biosynthesis via salvage pathway in Candidatus Acidianus copahuensis

Class: Amino-acid biosynthesis. Proteins placed by automatic annotation (unreviewed entries).

Sub-pathway: S-methyl-5-thio-alpha-D-ribose 1-phosphate from S-methyl-5'-thioadenosine (phosphorylase route)
Step 1 of 1: S-methyl-5'-thioadenosine phosphorylase (EC 2.4.2.28). Genes: mtnP (CM19_02750, A0A031LVM0)
  S-methyl-5'-thioadenosine + phosphate = 5-(methylsulfanyl)-alpha-D-ribose 1-phosphate + adenine [RHEA:11852]
